# F511_33934 targets

Organism: Dorcoceras hygrometricum
Source: PlantRegMap
Method: promoter motif matches that lie in conserved elements or pass the FunTFBS conservation filter

Targets with a functional binding site (FunTFBS) (9):
F511_32728, F511_12169, F511_21662, F511_28029, F511_07051, F511_28786, F511_03914, F511_16441, F511_24824

Targets with a motif in a conserved element (40):
F511_00095, F511_00316, F511_00442, F511_01004, F511_01316, F511_04978, F511_05456, F511_07199, F511_07728, F511_10328, F511_10529, F511_11117, F511_12320, F511_12938, F511_13638, F511_15733, F511_16903, F511_22596, F511_24660, F511_26108, F511_26529, F511_27254, F511_27363, F511_27364, F511_27403,
F511_27773, F511_28654, F511_31037, F511_31628, F511_32162, F511_32727, F511_33261, F511_33697, F511_34647, F511_38180, F511_39331, F511_39767, F511_40133, F511_40345, F511_41126
